D-ribose degradation in Geodermatophilus ruber

Class: Carbohydrate metabolism. Proteins placed by automatic annotation (unreviewed entries).

Sub-pathway: D-ribose 5-phosphate from beta-D-ribopyranose
Step 2 of 2: ribokinase (EC 2.7.1.15). Genes: rbsK (SAMN04488085_101387, A0A1I3Z6R4)
  D-ribose + ATP = D-ribose 5-phosphate + ADP + H(+) [RHEA:13697]
